16S rRNA modification in Candidatus Arcticimaribacter forsetii

Genome GCF_910589745.1 (Bacteroidota); 10 of 16 orthologous groups present.

- RsmA, 16S rRNA A1518 and A1519 N6-dimethyltransferase RsmA/KsgA/DIM1 (COG0030; EC 2.1.1.182): NG655_RS02215 (WP_252157722.1, 261 aa)
- RsmB, 16S rRNA C967 or C1407 C5-methylase, RsmB/RsmF family (COG0144; EC 2.1.1.176): NG655_RS03600 (WP_252157981.1, 404 aa)
- RsmD, 16S rRNA G966 N2-methylase RsmD (COG0742; EC 2.1.1.171): NG655_RS04715 (WP_252158189.1, 177 aa)
- RsmE, 16S rRNA U1498 N3-methylase RsmE (COG1385; EC 2.1.1.193): NG655_RS04875 (WP_252158218.1, 234 aa)
- RsmG, 16S rRNA G527 N7-methylase RsmG (COG0357; EC 2.1.1.170): NG655_RS07880 (WP_252158777.1, 209 aa)
- RmsH, 16S rRNA C1402 N4-methylase RsmH (COG0275; EC 2.1.1.199): NG655_RS03110 (WP_252159076.1, 302 aa)
- RsmI, 16S rRNA C1402 (ribose-2'-O) methylase RsmI (COG0313; EC 2.1.1.198): NG655_RS01195 (WP_252157523.1, 225 aa), NG655_RS04440 (WP_252158137.1, 247 aa)
- RimM, 16S rRNA maturation factor RimM (COG0806): NG655_RS02485 (WP_252157773.1, 176 aa)
- RsuA, 16S rRNA U516 or 23S rRNA U2605 pseudouridylate synthase RsuA (COG1187; EC 5.4.99.19): NG655_RS02450 (WP_252157766.1, 241 aa), NG655_RS02765 (WP_252157822.1, 250 aa)
- YbeY, 16S rRNA maturation RNase YbeY (COG0319): NG655_RS00855 (WP_252157459.1, 140 aa)
Not found in this genome: RsmC (COG2813), IMP4 (COG2136), Nop10 (COG2260), Tsr3 (COG2042), GAR1 (COG3277), RlmE (COG0293)
